EMBL GEMs Hippea jasoniae Mar08 272r: Glycerophospholipid metabolism
Organism: Hippea jasoniae Mar08 272r
109 reactions and 13 genes.
The model file names no subsystems; reactions are grouped by the subsystem or pathway that their identifiers have in BiGG, VMH, KEGG or MetaCyc, so a group may be only a fragment of its pathway.

1. Acyl-(acyl carrier protein):phosphate acyltransferase (C12:0) (ACPPAT120)
   Dodecanoyl-ACP (n-C12:0ACP) + H+ + Phosphate → Acyl carrier protein + Dodecanoly-phosphate (n-C12:0)  (cytosol)
   Genes: WP_084675027.1

2. Acyl-phosphate:glycerol-3-phosphate acyltransferase (C12:0) (APG3PAT120)
   Dodecanoly-phosphate (n-C12:0) + Glycerol 3-phosphate → 1-dodecanoyl-sn-glycerol 3-phosphate + H+ + Phosphate  (cytosol)
   Genes: WP_035587756.1

3. 1-tetradecanoyl-sn-glycerol 3-phosphate O-acyltransferase (n-C12:0) (AGPAT120), EC 2.3.1.51
   1-dodecanoyl-sn-glycerol 3-phosphate + Dodecanoyl-ACP (n-C12:0ACP) → Acyl carrier protein + 1,2-didodecanoyl-sn-glycerol 3-phosphate  (cytosol)
   Genes: WP_051904329.1 or WP_051904556.1

4. CDP-diacylglycerol synthetase (n-C12:0) (DASYN120), EC 2.7.7.41
   CTP + H+ + 1,2-didodecanoyl-sn-glycerol 3-phosphate → CDP-1,2-didodecanoylglycerol + Diphosphate  (cytosol)
   Genes: WP_035586980.1 or WP_084675118.1

5. Phosphatidylglycerol synthase (n-C12:0) (PGSA120), EC 2.7.8.5
   CDP-1,2-didodecanoylglycerol + Glycerol 3-phosphate → CMP + H+ + Phosphatidylglycerophosphate (didodecanoyl, n-C12:0)  (cytosol)
   Genes: WP_035589231.1 or WP_051904419.1

6. Phosphatidylglycerol phosphate phosphatase (n-C14:0) (PGPP120), EC 3.1.3.27
   H2O + Phosphatidylglycerophosphate (didodecanoyl, n-C12:0) → Phosphatidylglycerol (didodecanoyl, n-C12:0) + Phosphate  (cytosol)
   Genes: WP_035589439.1

7. Phosphatidylserine syntase (n-C12:0) (PSSA120), EC 2.7.8.8
   CDP-1,2-didodecanoylglycerol + L-Serine → CMP + H+ + Phosphatidylserine (didodecanoyl, n-C12:0)  (cytosol)
   Genes: WP_035586970.1

8. Phosphatidylserine decarboxylase (n-C12:0) (PSD120), EC 4.1.1.65
   H+ + Phosphatidylserine (didodecanoyl, n-C12:0) → CO2 + Phosphatidylethanolamine (didodecanoyl, n-C12:0)  (cytosol)
   Genes: WP_035586968.1

9. Acyl-(acyl carrier protein):phosphate acyltransferase (C14:0) (ACPPAT140)
   H+ + Myristoyl-ACP (n-C14:0ACP) + Phosphate → Acyl carrier protein + Tetradecanoyl-phosphate (n-C14:0)  (cytosol)
   Genes: WP_084675027.1

10. Acyl-phosphate:glycerol-3-phosphate acyltransferase (C14:0) (APG3PAT140)
   Glycerol 3-phosphate + Tetradecanoyl-phosphate (n-C14:0) → 1-tetradecanoyl-sn-glycerol 3-phosphate + H+ + Phosphate  (cytosol)
   Genes: WP_035587756.1

11. 1-tetradecanoyl-sn-glycerol 3-phosphate O-acyltransferase (n-C14:0) (AGPAT140), EC 2.3.1.51
   1-tetradecanoyl-sn-glycerol 3-phosphate + Myristoyl-ACP (n-C14:0ACP) → Acyl carrier protein + 1,2-ditetradecanoyl-sn-glycerol 3-phosphate  (cytosol)
   Genes: WP_051904329.1 or WP_051904556.1

12. CDP-diacylglycerol synthetase (n-C14:0) (DASYN140), EC 2.7.7.41
   CTP + H+ + 1,2-ditetradecanoyl-sn-glycerol 3-phosphate → CDP-1,2-ditetradecanoylglycerol + Diphosphate  (cytosol)
   Genes: WP_035586980.1 or WP_084675118.1

13. Phosphatidylglycerol synthase (n-C14:0) (PGSA140)
   CDP-1,2-ditetradecanoylglycerol + Glycerol 3-phosphate → CMP + H+ + Phosphatidylglycerophosphate (ditetradecanoyl, n-C14:0)  (cytosol)
   Genes: WP_035589231.1 or WP_051904419.1

14. Phosphatidylglycerol phosphate phosphatase (n-C14:0) (PGPP140)
   H2O + Phosphatidylglycerophosphate (ditetradecanoyl, n-C14:0) → Phosphatidylglycerol (ditetradecanoyl, n-C14:0) + Phosphate  (cytosol)
   Genes: WP_035589439.1

15. Phosphatidylserine syntase (n-C14:0) (PSSA140)
   CDP-1,2-ditetradecanoylglycerol + L-Serine → CMP + H+ + Phosphatidylserine (ditetradecanoyl, n-C14:0)  (cytosol)
   Genes: WP_035586970.1

16. Phosphatidylserine decarboxylase (n-C14:0) (PSD140)
   H+ + Phosphatidylserine (ditetradecanoyl, n-C14:0) → CO2 + Phosphatidylethanolamine (ditetradecanoyl, n-C14:0)  (cytosol)
   Genes: WP_035586968.1

17. Acyl-(acyl carrier protein):phosphate acyltransferase (C14:1) (ACPPAT141)
   H+ + Phosphate + Cis-tetradec-7-enoyl-[acyl-carrier protein] (n-C14:1) → Acyl carrier protein + Tetradecanoyl-phosphate (n-C14:1)  (cytosol)
   Genes: WP_084675027.1

18. Acyl-phosphate:glycerol-3-phosphate acyltransferase (C14:1) (APG3PAT141)
   Glycerol 3-phosphate + Tetradecanoyl-phosphate (n-C14:1) → 1-tetradec-7-enoyl-sn-glycerol 3-phosphate + H+ + Phosphate  (cytosol)
   Genes: WP_035587756.1

19. 1-tetradec-7-enoyl-sn-glycerol 3-phosphate O-acyltransferase (n-C14:1) (AGPAT141), EC 2.3.1.51
   1-tetradec-7-enoyl-sn-glycerol 3-phosphate + Cis-tetradec-7-enoyl-[acyl-carrier protein] (n-C14:1) → Acyl carrier protein + 1,2-ditetradec-7-enoyl-sn-glycerol 3-phosphate  (cytosol)
   Genes: WP_051904329.1

20. CDP-diacylglycerol synthetase (n-C14:1) (DASYN141), EC 2.7.7.41
   CTP + H+ + 1,2-ditetradec-7-enoyl-sn-glycerol 3-phosphate → CDP-1,2-ditetradec-7-enoylglycerol + Diphosphate  (cytosol)
   Genes: WP_084675118.1

21. Phosphatidylglycerol synthase (n-C14:1) (PGSA141)
   CDP-1,2-ditetradec-7-enoylglycerol + Glycerol 3-phosphate → CMP + H+ + Phosphatidylglycerophosphate (ditetradec-7-enoyl, n-C14:1)  (cytosol)
   Genes: WP_035589231.1 or WP_051904419.1

22. Phosphatidylglycerol phosphate phosphatase (n-C14:1) (PGPP141)
   H2O + Phosphatidylglycerophosphate (ditetradec-7-enoyl, n-C14:1) → Phosphatidylglycerol (ditetradec-7-enoyl, n-C14:1) + Phosphate  (cytosol)
   Genes: WP_035589439.1

23. Phosphatidylserine syntase (n-C14:1) (PSSA141)
   CDP-1,2-ditetradec-7-enoylglycerol + L-Serine → CMP + H+ + Phosphatidylserine (ditetradec-7-enoyl, n-C14:1)  (cytosol)
   Genes: WP_035586970.1

24. Phosphatidylserine decarboxylase (n-C14:1) (PSD141)
   H+ + Phosphatidylserine (ditetradec-7-enoyl, n-C14:1) → CO2 + Phosphatidylethanolamine (ditetradec-7-enoyl, n-C14:1)  (cytosol)
   Genes: WP_035586968.1

25. Acyl-(acyl carrier protein):phosphate acyltransferase (C16:0) (ACPPAT160)
   H+ + Palmitoyl-ACP (n-C16:0ACP) + Phosphate → Acyl carrier protein + Hexadecanoyl-phosphate (n-C16:0)  (cytosol)
   Genes: WP_084675027.1

26. Acyl-phosphate:glycerol-3-phosphate acyltransferase (C16:0) (APG3PAT160)
   Glycerol 3-phosphate + Hexadecanoyl-phosphate (n-C16:0) → 1-hexadecanoyl-sn-glycerol 3-phosphate + H+ + Phosphate  (cytosol)
   Genes: WP_035587756.1

27. 1-hexadecanoyl-sn-glycerol 3-phosphate O-acyltransferase (n-C16:0) (AGPAT160), EC 2.3.1.51
   1-hexadecanoyl-sn-glycerol 3-phosphate + Palmitoyl-ACP (n-C16:0ACP) → Acyl carrier protein + 1,2-dihexadecanoyl-sn-glycerol 3-phosphate  (cytosol)
   Genes: WP_051904329.1 or WP_051904556.1

28. CDP-diacylglycerol synthetase (n-C16:0) (DASYN160), EC 2.7.7.41
   CTP + H+ + 1,2-dihexadecanoyl-sn-glycerol 3-phosphate → CDP-1,2-dihexadecanoylglycerol + Diphosphate  (cytosol)
   Genes: WP_035586980.1 or WP_084675118.1

29. Phosphatidylglycerol synthase (n-C16:0) (PGSA160), EC 2.7.8.5
   CDP-1,2-dihexadecanoylglycerol + Glycerol 3-phosphate → CMP + H+ + Phosphatidylglycerophosphate (dihexadecanoyl, n-C16:0)  (cytosol)
   Genes: WP_035589231.1 or WP_051904419.1

30. Phosphatidylglycerol phosphate phosphatase (n-C16:0) (PGPP160), EC 3.1.3.27
   H2O + Phosphatidylglycerophosphate (dihexadecanoyl, n-C16:0) → Phosphatidylglycerol (dihexadecanoyl, n-C16:0) + Phosphate  (cytosol)
   Genes: WP_035589439.1

31. Phosphatidylserine syntase (n-C16:0) (PSSA160), EC 2.7.8.8
   CDP-1,2-dihexadecanoylglycerol + L-Serine → CMP + H+ + Phosphatidylserine (dihexadecanoyl, n-C16:0)  (cytosol)
   Genes: WP_035586970.1

32. Phosphatidylserine decarboxylase (n-C16:0) (PSD160), EC 4.1.1.65
   H+ + Phosphatidylserine (dihexadecanoyl, n-C16:0) → CO2 + Phosphatidylethanolamine (dihexadecanoyl, n-C16:0)  (cytosol)
   Genes: WP_035586968.1

33. Acyl-(acyl carrier protein):phosphate acyltransferase (C16:1) (ACPPAT161)
   H+ + Cis-hexadec-9-enoyl-[acyl-carrier protein] (n-C16:1) + Phosphate → Acyl carrier protein + Hexadecanoyl-phosphate (n-C16:1)  (cytosol)
   Genes: WP_084675027.1

34. Acyl-phosphate:glycerol-3-phosphate acyltransferase (C16:1) (APG3PAT161)
   Glycerol 3-phosphate + Hexadecanoyl-phosphate (n-C16:1) → 1-hexadec-9-enoyl-sn-glycerol 3-phosphate + H+ + Phosphate  (cytosol)
   Genes: WP_035587756.1

35. 1-hexadec-7-enoyl-sn-glycerol 3-phosphate O-acyltransferase (n-C16:1) (AGPAT161), EC 2.3.1.51
   1-hexadec-9-enoyl-sn-glycerol 3-phosphate + Cis-hexadec-9-enoyl-[acyl-carrier protein] (n-C16:1) → Acyl carrier protein + 1,2-dihexadec-9-enoyl-sn-glycerol 3-phosphate  (cytosol)
   Genes: WP_051904329.1 or WP_051904556.1

36. CDP-diacylglycerol synthetase (n-C16:1) (DASYN161), EC 2.7.7.41
   CTP + H+ + 1,2-dihexadec-9-enoyl-sn-glycerol 3-phosphate → CDP-1,2-dihexadec-9-enoylglycerol + Diphosphate  (cytosol)
   Genes: WP_035586980.1 or WP_084675118.1

37. Phosphatidylglycerol synthase (n-C16:1) (PGSA161), EC 2.7.8.5
   CDP-1,2-dihexadec-9-enoylglycerol + Glycerol 3-phosphate → CMP + H+ + Phosphatidylglycerophosphate (dihexadec-9-enoyl, n-C16:1)  (cytosol)
   Genes: WP_035589231.1 or WP_051904419.1

38. Phosphatidylglycerol phosphate phosphatase (n-C16:1) (PGPP161), EC 3.1.3.27
   H2O + Phosphatidylglycerophosphate (dihexadec-9-enoyl, n-C16:1) → Phosphatidylglycerol (dihexadec-9-enoyl, n-C16:1) + Phosphate  (cytosol)
   Genes: WP_035589439.1

39. Phosphatidylserine syntase (n-C16:1) (PSSA161), EC 2.7.8.8
   CDP-1,2-dihexadec-9-enoylglycerol + L-Serine → CMP + H+ + Phosphatidylserine (dihexadec-9-enoyl, n-C16:1)  (cytosol)
   Genes: WP_035586970.1

40. Phosphatidylserine decarboxylase (n-C16:1) (PSD161), EC 4.1.1.65
   H+ + Phosphatidylserine (dihexadec-9-enoyl, n-C16:1) → CO2 + Phosphatidylethanolamine (dihexadec-9enoyl, n-C16:1)  (cytosol)
   Genes: WP_035586968.1

41. Acyl-(acyl carrier protein):phosphate acyltransferase (C18:0) (ACPPAT180)
   H+ + Octadecanoyl-ACP (n-C18:0ACP) + Phosphate → Acyl carrier protein + Octadecanoyl-phosphate (n-C18:0)  (cytosol)
   Genes: WP_084675027.1

42. Acyl-phosphate:glycerol-3-phosphate acyltransferase (C18:0) (APG3PAT180)
   Glycerol 3-phosphate + Octadecanoyl-phosphate (n-C18:0) → 1-octadecanoyl-sn-glycerol 3-phosphate + H+ + Phosphate  (cytosol)
   Genes: WP_035587756.1

43. 1-octadecanoyl-sn-glycerol 3-phosphate O-acyltransferase (n-C18:0) (AGPAT180), EC 2.3.1.51
   1-octadecanoyl-sn-glycerol 3-phosphate + Octadecanoyl-ACP (n-C18:0ACP) → Acyl carrier protein + 1,2-dioctadecanoyl-sn-glycerol 3-phosphate  (cytosol)
   Genes: WP_051904329.1 or WP_051904556.1

44. CDP-diacylglycerol synthetase (n-C18:0) (DASYN180), EC 2.7.7.41
   CTP + H+ + 1,2-dioctadecanoyl-sn-glycerol 3-phosphate → CDP-1,2-dioctadecanoylglycerol + Diphosphate  (cytosol)
   Genes: WP_035586980.1 or WP_084675118.1

45. Phosphatidylglycerol synthase (n-C18:0) (PGSA180), EC 2.7.8.5
   CDP-1,2-dioctadecanoylglycerol + Glycerol 3-phosphate → CMP + H+ + Phosphatidylglycerophosphate (dioctadecanoyl, n-C18:0)  (cytosol)
   Genes: WP_035589231.1 or WP_051904419.1

46. Phosphatidylglycerol phosphate phosphatase (n-C18:0) (PGPP180), EC 3.1.3.27
   H2O + Phosphatidylglycerophosphate (dioctadecanoyl, n-C18:0) → Phosphatidylglycerol (dioctadecanoyl, n-C18:0) + Phosphate  (cytosol)
   Genes: WP_035589439.1

47. Phosphatidylserine syntase (n-C18:0) (PSSA180), EC 2.7.8.8
   CDP-1,2-dioctadecanoylglycerol + L-Serine → CMP + H+ + Phosphatidylserine (dioctadecanoyl, n-C18:0)  (cytosol)
   Genes: WP_035586970.1

48. Phosphatidylserine decarboxylase (n-C18:0) (PSD180), EC 4.1.1.65
   H+ + Phosphatidylserine (dioctadecanoyl, n-C18:0) → CO2 + Phosphatidylethanolamine (dioctadecanoyl, n-C18:0)  (cytosol)
   Genes: WP_035586968.1

49. Acyl-(acyl carrier protein):phosphate acyltransferase (C18:1) (ACPPAT181)
   H+ + Cis-octadec-11-enoyl-[acyl-carrier protein] (n-C18:1) + Phosphate → Acyl carrier protein + Octadecanoyl-phosphate (n-C18:1)  (cytosol)
   Genes: WP_084675027.1

50. Acyl-phosphate:glycerol-3-phosphate acyltransferase (C18:1) (APG3PAT181)
   Glycerol 3-phosphate + Octadecanoyl-phosphate (n-C18:1) → 1-octadec-11-enoyl-sn-glycerol 3-phosphate + H+ + Phosphate  (cytosol)
   Genes: WP_035587756.1

51. 1-octadec-7-enoyl-sn-glycerol 3-phosphate O-acyltransferase (n-C18:1) (AGPAT181), EC 2.3.1.51
   1-octadec-11-enoyl-sn-glycerol 3-phosphate + Cis-octadec-11-enoyl-[acyl-carrier protein] (n-C18:1) → Acyl carrier protein + 1,2-dioctadec-11-enoyl-sn-glycerol 3-phosphate  (cytosol)
   Genes: WP_051904329.1 or WP_051904556.1

52. CDP-diacylglycerol synthetase (n-C18:1) (DASYN181), EC 2.7.7.41
   CTP + H+ + 1,2-dioctadec-11-enoyl-sn-glycerol 3-phosphate → CDP-1,2-dioctadec-11-enoylglycerol + Diphosphate  (cytosol)
   Genes: WP_035586980.1 or WP_084675118.1

53. Phosphatidylglycerol synthase (n-C18:1) (PGSA181), EC 2.7.8.5
   CDP-1,2-dioctadec-11-enoylglycerol + Glycerol 3-phosphate → CMP + H+ + Phosphatidylglycerophosphate (dioctadec-11-enoyl, n-C18:1)  (cytosol)
   Genes: WP_035589231.1 or WP_051904419.1

54. Phosphatidylglycerol phosphate phosphatase (n-C18:1) (PGPP181), EC 3.1.3.27
   H2O + Phosphatidylglycerophosphate (dioctadec-11-enoyl, n-C18:1) → Phosphatidylglycerol (dioctadec-11-enoyl, n-C18:1) + Phosphate  (cytosol)
   Genes: WP_035589439.1

55. Phosphatidylserine syntase (n-C18:1) (PSSA181), EC 2.7.8.8
   CDP-1,2-dioctadec-11-enoylglycerol + L-Serine → CMP + H+ + Phosphatidylserine (dioctadec-11-enoyl, n-C18:1)  (cytosol)
   Genes: WP_035586970.1

56. Phosphatidylserine decarboxylase (n-C18:1) (PSD181), EC 4.1.1.65
   H+ + Phosphatidylserine (dioctadec-11-enoyl, n-C18:1) → CO2 + Phosphatidylethanolamine (dioctadec-11-enoyl, n-C18:1)  (cytosol)
   Genes: WP_035586968.1

57. Diacylglycerol kinase (n-C16:1) (DAGK161)
   1,2-Diacyl-sn-glycerol (dihexadec-9-enoyl, n-C16:1) + ATP → ADP + H+ + 1,2-dihexadec-9-enoyl-sn-glycerol 3-phosphate  (cytosol)

58. Diacylglycerol kinase (n-C18:1) (DAGK181)
   1,2-Diacyl-sn-glycerol (dioctadec-11-enoyl, n-C18:1) + ATP → ADP + H+ + 1,2-dioctadec-11-enoyl-sn-glycerol 3-phosphate  (cytosol)

59. Lysophospholipase L2 (2-acylglycerophosphoethanolamine, n-C14:1) (LPLIPAL2E141)
   2-Acyl-sn-glycero-3-phosphoethanolamine (n-C14:1) + H2O → Sn-Glycero-3-phosphoethanolamine + H+ + Tetradecenoate (n-C14:1)  (cytosol)

60. Glycerophosphodiester phosphodiesterase (Glycerophosphoethanolamine) (GPDDA2), EC 3.1.4.46
   Sn-Glycero-3-phosphoethanolamine + H2O → Ethanolamine + Glycerol 3-phosphate + H+  (cytosol)

61. Glycerol-3-phosphate dehydrogenase (NAD) (G3PD1), EC 1.1.1.94
   Glycerol 3-phosphate + NAD+ ⇌ Dihydroxyacetone phosphate + H+ + NADH  (cytosol)
   Genes: WP_051904432.1

62. 2-acyl-glycerophospho-ethanolamine acyltransferase (n-C14:1) (2AGPEAT141)
   2-Acyl-sn-glycero-3-phosphoethanolamine (n-C14:1) + ATP + Tetradecenoate (n-C14:1) → AMP + Phosphatidylethanolamine (ditetradec-7-enoyl, n-C14:1) + Diphosphate  (cytosol)
   Genes: WP_035589869.1

63. 2-acyl-glycerophospho-glycerol acyltransferase (n-C14:1) (2AGPGAT141)
   2-Acyl-sn-glycero-3-phosphoglycerol (n-C14:1) + ATP + Tetradecenoate (n-C14:1) → AMP + Phosphatidylglycerol (ditetradec-7-enoyl, n-C14:1) + Diphosphate  (cytosol)
   Genes: WP_035589869.1

64. Lysophospholipase L2 (2-acylglycerophosphoglycerol, n-C12:0) (LPLIPAL2G120)
   2-Acyl-sn-glycero-3-phosphoglycerol (n-C12:0) + H2O → Dodecanoate (n-C12:0) + Glycerophosphoglycerol + H+  (cytosol)

65. 2-acyl-glycerophospho-ethanolamine acyltransferase (n-C12:0) (2AGPEAT120)
   2-Acyl-sn-glycero-3-phosphoethanolamine (n-C12:0) + ATP + Dodecanoate (n-C12:0) → AMP + Phosphatidylethanolamine (didodecanoyl, n-C12:0) + Diphosphate  (cytosol)
   Genes: WP_035589869.1

66. 2-acyl-glycerophospho-glycerol acyltransferase (n-C12:0) (2AGPGAT120)
   2-Acyl-sn-glycero-3-phosphoglycerol (n-C12:0) + ATP + Dodecanoate (n-C12:0) → AMP + Phosphatidylglycerol (didodecanoyl, n-C12:0) + Diphosphate  (cytosol)
   Genes: WP_035589869.1

67. Glycerophosphodiester phosphodiesterase (Glycerophosphoglycerol) (GPDDA4), EC 3.1.4.46
   Glycerophosphoglycerol + H2O → Glycerol + Glycerol 3-phosphate + H+  (cytosol)

68. Lysophospholipase L2 (2-acylglycerophosphoglycerol, n-C14:0) (LPLIPAL2G140)
   2-Acyl-sn-glycero-3-phosphoglycerol (n-C14:0) + H2O → Glycerophosphoglycerol + H+ + Tetradecanoate (n-C14:0)  (cytosol)

69. 2-acyl-glycerophospho-ethanolamine acyltransferase (n-C14:0) (2AGPEAT140)
   2-Acyl-sn-glycero-3-phosphoethanolamine (n-C14:0) + ATP + Tetradecanoate (n-C14:0) → AMP + Phosphatidylethanolamine (ditetradecanoyl, n-C14:0) + Diphosphate  (cytosol)
   Genes: WP_035589869.1

70. 2-acyl-glycerophospho-glycerol acyltransferase (n-C14:0) (2AGPGAT140)
   2-Acyl-sn-glycero-3-phosphoglycerol (n-C14:0) + ATP + Tetradecanoate (n-C14:0) → AMP + Phosphatidylglycerol (ditetradecanoyl, n-C14:0) + Diphosphate  (cytosol)
   Genes: WP_035589869.1

71. Lysophospholipase L2 (2-acylglycerophosphoglycerol, n-C14:1) (LPLIPAL2G141)
   2-Acyl-sn-glycero-3-phosphoglycerol (n-C14:1) + H2O → Glycerophosphoglycerol + H+ + Tetradecenoate (n-C14:1)  (cytosol)

72. Lysophospholipase L2 (2-acylglycerophosphoglycerol, n-C16:0) (LPLIPAL2G160)
   2-Acyl-sn-glycero-3-phosphoglycerol (n-C16:0) + H2O → Glycerophosphoglycerol + H+ + Hexadecanoate (n-C16:0)  (cytosol)

73. 2-acyl-glycerophospho-ethanolamine acyltransferase (n-C16:0) (2AGPEAT160), EC 2.3.1.40
   2-Acyl-sn-glycero-3-phosphoethanolamine (n-C16:0) + ATP + Hexadecanoate (n-C16:0) → AMP + Phosphatidylethanolamine (dihexadecanoyl, n-C16:0) + Diphosphate  (cytosol)
   Genes: WP_035589869.1

74. 2-acyl-glycerophospho-glycerol acyltransferase (n-C16:0) (2AGPGAT160)
   2-Acyl-sn-glycero-3-phosphoglycerol (n-C16:0) + ATP + Hexadecanoate (n-C16:0) → AMP + Phosphatidylglycerol (dihexadecanoyl, n-C16:0) + Diphosphate  (cytosol)
   Genes: WP_035589869.1

75. Lysophospholipase L2 (2-acylglycerophosphoglycerol, n-C16:1) (LPLIPAL2G161)
   2-Acyl-sn-glycero-3-phosphoglycerol (n-C16:1) + H2O → Glycerophosphoglycerol + H+ + Hexadecenoate (n-C16:1)  (cytosol)

76. 2-acyl-glycerophospho-glycerol acyltransferase (n-C16:1) (2AGPGAT161)
   2-Acyl-sn-glycero-3-phosphoglycerol (n-C16:1) + ATP + Hexadecenoate (n-C16:1) → AMP + Phosphatidylglycerol (dihexadec-9-enoyl, n-C16:1) + Diphosphate  (cytosol)
   Genes: WP_035589869.1

77. Lysophospholipase L2 (2-acylglycerophosphoglycerol, n-C18:0) (LPLIPAL2G180)
   2-Acyl-sn-glycero-3-phosphoglycerol (n-C18:0) + H2O → Glycerophosphoglycerol + H+ + Octadecanoate (n-C18:0)  (cytosol)

78. 2-acyl-glycerophospho-ethanolamine acyltransferase (n-C18:0) (2AGPEAT180), EC 2.3.1.40
   2-Acyl-sn-glycero-3-phosphoethanolamine (n-C18:0) + ATP + Octadecanoate (n-C18:0) → AMP + Phosphatidylethanolamine (dioctadecanoyl, n-C18:0) + Diphosphate  (cytosol)
   Genes: WP_035589869.1

79. 2-acyl-glycerophospho-glycerol acyltransferase (n-C18:0) (2AGPGAT180)
   2-Acyl-sn-glycero-3-phosphoglycerol (n-C18:0) + ATP + Octadecanoate (n-C18:0) → AMP + Phosphatidylglycerol (dioctadecanoyl, n-C18:0) + Diphosphate  (cytosol)
   Genes: WP_035589869.1

80. Lysophospholipase L2 (2-acylglycerophosphoglycerol, n-C18:1) (LPLIPAL2G181)
   2-Acyl-sn-glycero-3-phosphoglycerol (n-C18:1) + H2O → Glycerophosphoglycerol + H+ + Octadecenoate (n-C18:1)  (cytosol)

81. 2-acyl-glycerophospho-glycerol acyltransferase (n-C18:1) (2AGPGAT181)
   2-Acyl-sn-glycero-3-phosphoglycerol (n-C18:1) + ATP + Octadecenoate (n-C18:1) → AMP + Phosphatidylglycerol (dioctadec-11-enoyl, n-C18:1) + Diphosphate  (cytosol)
   Genes: WP_035589869.1

82. Phosphatidate phosphatase (periplasmic, n-C16:1) (PAPA161pp)
   H2O + 1,2-dihexadec-9-enoyl-sn-glycerol 3-phosphate → 1,2-Diacyl-sn-glycerol (dihexadec-9-enoyl, n-C16:1) + Phosphate  (periplasm)

83. Phosphatidate phosphatase (periplasmic, n-C18:1) (PAPA181pp)
   H2O + 1,2-dioctadec-11-enoyl-sn-glycerol 3-phosphate → 1,2-Diacyl-sn-glycerol (dioctadec-11-enoyl, n-C18:1) + Phosphate  (periplasm)

84. Phosphatidylglycerol phosphate phosphatase (periplasm, n-C14:0) (PGPP120pp), EC 3.1.3.27
   H2O + Phosphatidylglycerophosphate (didodecanoyl, n-C12:0) → Phosphatidylglycerol (didodecanoyl, n-C12:0) + Phosphate  (periplasm)
   Genes: WP_035589439.1

85. Phospholipase A1 (phosphatidylglycerol, n-C12:0) (periplasm) (PLIPA1G120pp)
   H2O + Phosphatidylglycerol (didodecanoyl, n-C12:0) → 2-Acyl-sn-glycero-3-phosphoglycerol (n-C12:0) + Dodecanoate (n-C12:0) + H+  (periplasm)

86. Phosphatidylglycerol phosphate phosphatase (periplasm, n-C14:0) (PGPP140pp)
   H2O + Phosphatidylglycerophosphate (ditetradecanoyl, n-C14:0) → Phosphatidylglycerol (ditetradecanoyl, n-C14:0) + Phosphate  (periplasm)
   Genes: WP_035589439.1

87. Phospholipase A1 (phosphatidylglycerol, n-C14:0) (periplasm) (PLIPA1G140pp)
   H2O + Phosphatidylglycerol (ditetradecanoyl, n-C14:0) → 2-Acyl-sn-glycero-3-phosphoglycerol (n-C14:0) + H+ + Tetradecanoate (n-C14:0)  (periplasm)

88. Phosphatidylglycerol phosphate phosphatase (periplasm, n-C14:1) (PGPP141pp)
   H2O + Phosphatidylglycerophosphate (ditetradec-7-enoyl, n-C14:1) → Phosphatidylglycerol (ditetradec-7-enoyl, n-C14:1) + Phosphate  (periplasm)
   Genes: WP_035589439.1

89. Phospholipase A1 (phosphatidylglycerol, n-C14:1) (periplasm) (PLIPA1G141pp)
   H2O + Phosphatidylglycerol (ditetradec-7-enoyl, n-C14:1) → 2-Acyl-sn-glycero-3-phosphoglycerol (n-C14:1) + H+ + Tetradecenoate (n-C14:1)  (periplasm)

90. Phosphatidylglycerol phosphate phosphatase (periplasm, n-C16:0) (PGPP160pp), EC 3.1.3.27
   H2O + Phosphatidylglycerophosphate (dihexadecanoyl, n-C16:0) → Phosphatidylglycerol (dihexadecanoyl, n-C16:0) + Phosphate  (periplasm)
   Genes: WP_035589439.1

91. Phospholipase A1 (phosphatidylglycerol, n-C16:0) (periplasm) (PLIPA1G160pp)
   H2O + Phosphatidylglycerol (dihexadecanoyl, n-C16:0) → 2-Acyl-sn-glycero-3-phosphoglycerol (n-C16:0) + H+ + Hexadecanoate (n-C16:0)  (periplasm)

92. Phosphatidylglycerol phosphate phosphatase (periplasm, n-C16:1) (PGPP161pp), EC 3.1.3.27
   H2O + Phosphatidylglycerophosphate (dihexadec-9-enoyl, n-C16:1) → Phosphatidylglycerol (dihexadec-9-enoyl, n-C16:1) + Phosphate  (periplasm)
   Genes: WP_035589439.1

93. Phospholipase A1 (phosphatidylglycerol, n-C16:1) (periplasm) (PLIPA1G161pp)
   H2O + Phosphatidylglycerol (dihexadec-9-enoyl, n-C16:1) → 2-Acyl-sn-glycero-3-phosphoglycerol (n-C16:1) + H+ + Hexadecenoate (n-C16:1)  (periplasm)

94. Phosphatidylglycerol phosphate phosphatase (periplasm, n-C18:0) (PGPP180pp), EC 3.1.3.27
   H2O + Phosphatidylglycerophosphate (dioctadecanoyl, n-C18:0) → Phosphatidylglycerol (dioctadecanoyl, n-C18:0) + Phosphate  (periplasm)
   Genes: WP_035589439.1

95. Phospholipase A1 (phosphatidylglycerol, n-C18:0) (periplasm) (PLIPA1G180pp)
   H2O + Phosphatidylglycerol (dioctadecanoyl, n-C18:0) → 2-Acyl-sn-glycero-3-phosphoglycerol (n-C18:0) + H+ + Octadecanoate (n-C18:0)  (periplasm)

96. Phosphatidylglycerol phosphate phosphatase (periplasm, n-C18:1) (PGPP181pp), EC 3.1.3.27
   H2O + Phosphatidylglycerophosphate (dioctadec-11-enoyl, n-C18:1) → Phosphatidylglycerol (dioctadec-11-enoyl, n-C18:1) + Phosphate  (periplasm)
   Genes: WP_035589439.1

97. Phospholipase A1 (phosphatidylglycerol, n-C18:1) (periplasm) (PLIPA1G181pp)
   H2O + Phosphatidylglycerol (dioctadec-11-enoyl, n-C18:1) → 2-Acyl-sn-glycero-3-phosphoglycerol (n-C18:1) + H+ + Octadecenoate (n-C18:1)  (periplasm)

98. Phospholipase A1 (phosphatidylethanolamine, n-C12:0) (periplasm) (PLIPA1E120pp)
   H2O + Phosphatidylethanolamine (didodecanoyl, n-C12:0) → 2-Acyl-sn-glycero-3-phosphoethanolamine (n-C12:0) + Dodecanoate (n-C12:0) + H+  (periplasm)

99. Phospholipase A1 (phosphatidylethanolamine, n-C14:0) (periplasm) (PLIPA1E140pp)
   H2O + Phosphatidylethanolamine (ditetradecanoyl, n-C14:0) → 2-Acyl-sn-glycero-3-phosphoethanolamine (n-C14:0) + H+ + Tetradecanoate (n-C14:0)  (periplasm)

100. Phospholipase A1 (phosphatidylethanolamine, n-C14:1) (periplasm) (PLIPA1E141pp)
   H2O + Phosphatidylethanolamine (ditetradec-7-enoyl, n-C14:1) → 2-Acyl-sn-glycero-3-phosphoethanolamine (n-C14:1) + H+ + Tetradecenoate (n-C14:1)  (periplasm)

101. Phospholipase A2 (phosphatidylethanolamine, n-C12:0) (periplasm) (PLIPA2E120pp)
   H2O + Phosphatidylethanolamine (didodecanoyl, n-C12:0) → 1-Acyl-sn-glycero-3-phosphoethanolamine (n-C12:0) + Dodecanoate (n-C12:0) + H+  (periplasm)

102. Lysophospholipase L1 (2-acylglycerophosphoethanolamine, n-C12:0) (periplasm) (LPLIPAL1E120pp)
   1-Acyl-sn-glycero-3-phosphoethanolamine (n-C12:0) + H2O → Dodecanoate (n-C12:0) + Sn-Glycero-3-phosphoethanolamine + H+  (periplasm)

103. Phospholipase A2 (phosphatidylethanolamine, n-C14:0) (periplasm) (PLIPA2E140pp)
   H2O + Phosphatidylethanolamine (ditetradecanoyl, n-C14:0) → 1-Acyl-sn-glycero-3-phosphoethanolamine (n-C14:0) + H+ + Tetradecanoate (n-C14:0)  (periplasm)

104. Lysophospholipase L1 (2-acylglycerophosphoethanolamine, n-C14:0) (periplasm) (LPLIPAL1E140pp)
   1-Acyl-sn-glycero-3-phosphoethanolamine (n-C14:0) + H2O → Sn-Glycero-3-phosphoethanolamine + H+ + Tetradecanoate (n-C14:0)  (periplasm)

105. Phospholipase A2 (phosphatidylethanolamine, n-C16:0) (periplasm) (PLIPA2E160pp)
   H2O + Phosphatidylethanolamine (dihexadecanoyl, n-C16:0) → 1-Acyl-sn-glycero-3-phosphoethanolamine (n-C16:0) + H+ + Hexadecanoate (n-C16:0)  (periplasm)

106. Lysophospholipase L1 (2-acylglycerophosphoethanolamine, n-C16:0) (periplasm) (LPLIPAL1E160pp)
   1-Acyl-sn-glycero-3-phosphoethanolamine (n-C16:0) + H2O → Sn-Glycero-3-phosphoethanolamine + H+ + Hexadecanoate (n-C16:0)  (periplasm)

107. Phospholipase A2 (phosphatidylethanolamine, n-C18:0) (periplasm) (PLIPA2E180pp)
   H2O + Phosphatidylethanolamine (dioctadecanoyl, n-C18:0) → 1-Acyl-sn-glycero-3-phosphoethanolamine (n-C18:0) + H+ + Octadecanoate (n-C18:0)  (periplasm)

108. Lysophospholipase L1 (2-acylglycerophosphoethanolamine, n-C18:0) (periplasm) (LPLIPAL1E180pp)
   1-Acyl-sn-glycero-3-phosphoethanolamine (n-C18:0) + H2O → Sn-Glycero-3-phosphoethanolamine + H+ + Octadecanoate (n-C18:0)  (periplasm)

109. Sulfite reductase (SO3R)
   5 H+ + 3 NADH + Sulfite → 3 H2O + Hydrogen sulfide + 3 NAD+  (cytosol)